Carbohydrate-active enzymes of one genome, by CAZy family (locus or protein name [GenBank protein]).
Glycoside Hydrolases (GH) in 87 proteins; GlycosylTransferases (GT) in 47 proteins; Polysaccharide Lyases (PL) in 3 proteins; Carbohydrate Esterases (CE) in 5 proteins; Carbohydrate-Binding Modules (CBM) in 16 proteins

GH2 (4): KFS85_03565 [UKE74022.1]; KFS85_14395 [UKE72244.1]; KFS85_06785 [UKE74593.1]; KFS85_14380 [UKE72241.1]
GH3 (7): KFS85_06630 (NagZ) [UKE74566.1]; KFS85_14385 [UKE72242.1]; KFS85_14400 [UKE72245.1]; KFS85_20625 [UKE73376.1]; KFS85_02315 [UKE73802.1]; KFS85_12125 [UKE71835.1]; KFS85_11400 [UKE75284.1]
GH4 (1): KFS85_02205 [UKE73782.1]
GH5 (4): KFS85_00795 [UKE73539.1]; KFS85_00800 [UKE73540.1]; KFS85_18730 [UKE73025.1]; KFS85_00790 [UKE75157.1]
GH6 (1): KFS85_16120 [UKE72550.1]
GH9 (1): KFS85_07890 [UKE74792.1]
GH10 (2): KFS85_00210 [UKE73440.1]; KFS85_00220 [UKE73442.1]
GH12 (1): KFS85_03775 [UKE74060.1]
GH13 (3): KFS85_03105 (TreY) [UKE73941.1]; KFS85_02760 (TreS) [UKE73884.1]; KFS85_03870 [UKE75196.1]
GH15 (2): KFS85_05215 [UKE74314.1]; KFS85_20145 [UKE73288.1]
GH18 (1): KFS85_14370 [UKE72239.1]
GH19 (2): KFS85_06360 [UKE74516.1]; KFS85_19750 [UKE73213.1]
GH20 (1): KFS85_14375 [UKE72240.1]
GH23 (3): KFS85_08920 [UKE74978.1]; KFS85_18120 [UKE72915.1]; KFS85_03635 [UKE74034.1]
GH23+CBM50 (2): KFS85_15470 [UKE72442.1]; KFS85_07385 [UKE74702.1]
GH28 (2): KFS85_08000 [UKE74812.1]; KFS85_03380 [UKE73990.1]
GH29 (2): KFS85_14365 [UKE72238.1]; KFS85_06530 [UKE75228.1]
GH30 (1): KFS85_06780 [UKE74592.1]
GH31 (2): KFS85_12345 [UKE71876.1]; KFS85_10340 [UKE71515.1]
GH33 (1): KFS85_14500 [UKE72263.1]
GH35 (2): KFS85_02190 [UKE73780.1]; KFS85_14415 [UKE72248.1]
GH37 (1): KFS85_18115 (TreA) [UKE72914.1]
GH42 (1): KFS85_18185 [UKE72928.1]
GH43 (2): KFS85_07775 [UKE74770.1]; KFS85_00190 [UKE73436.1]
GH43+CBM91 (2): KFS85_00475 [UKE73490.1]; KFS85_20630 [UKE75359.1]
GH51 (1): KFS85_06050 [UKE74463.1]
GH67 (1): KFS85_20645 [UKE75360.1]
GH73 (1): KFS85_09485 (FlgJ) [UKE75079.1]
GH77 (1): KFS85_03110 (MalQ) [UKE73942.1]
GH84 (1): KFS85_01955 [UKE75169.1]
GH89 (1): KFS85_03570 [UKE74023.1]
GH92 (1): KFS85_14410 [UKE72247.1]
GH94 (1): KFS85_20505 [UKE73355.1]
GH95 (1): KFS85_12340 [UKE71875.1]
GH97 (1): KFS85_06030 [UKE74459.1]
GH98+CBM35 (1): KFS85_16585 [UKE72632.1]
GH103 (3): KFS85_03385 (MltB) [UKE73991.1]; KFS85_12035 [UKE71819.1]; KFS85_00730 [UKE75366.1]
GH108 (1): KFS85_10860 [UKE71607.1]
GH113 (1): KFS85_17050 [UKE72717.1]
GH121 (1): KFS85_07770 [UKE75244.1]
GH125 (1): KFS85_14405 [UKE72246.1]
GH127 (1): KFS85_13450 [UKE72072.1]
GH144 (1): KFS85_08335 [UKE74876.1]
GH146 (2): KFS85_06025 [UKE74458.1]; KFS85_07795 [UKE75245.1]
GH186 (1): KFS85_20745 [UKE73397.1]
GHnc (4): KFS85_06345 [UKE74514.1]; KFS85_05970 [UKE74447.1]; KFS85_15185 (MltG) [UKE72390.1]; KFS85_03390 [UKE73992.1]
GHnc+GH13 (1): KFS85_02755 [UKE73883.1]
GT1 (1): KFS85_01985 [UKE75171.1]
GT2 (14): KFS85_17070 [UKE72720.1]; KFS85_14155 [UKE72198.1]; KFS85_15240 [UKE72401.1]; KFS85_02690 [UKE73872.1]; KFS85_17415 (fragment) [UKE72786.1]; KFS85_03145 (MdoH) [UKE73947.1]; KFS85_20410 [UKE73336.1]; KFS85_17955 [UKE72889.1]; KFS85_20195 [UKE73296.1]; KFS85_14785 [UKE72315.1]; KFS85_18030 [UKE72900.1]; KFS85_17435 [UKE72790.1]; KFS85_09800 [UKE75135.1]; KFS85_17060 [UKE75331.1]
GT2+GT2 (1): KFS85_17430 [UKE72789.1]
GT2+GT2+GT4 (1): KFS85_09355 [UKE75263.1]
GT2+GTnc (1): KFS85_14635 [UKE72285.1]
GT4 (6): KFS85_15600 [UKE72459.1]; KFS85_04020 [UKE74102.1]; KFS85_04870 [UKE74255.1]; KFS85_11645 [UKE71751.1]; KFS85_09835 [UKE75142.1]; KFS85_09840 [UKE75143.1]
GT5 (1): KFS85_03125 (GlgA) [UKE73944.1]
GT9 (1): KFS85_15425 [UKE72434.1]
GT19 (1): KFS85_13020 (LpxB) [UKE71999.1]
GT20 (1): KFS85_05210 (OtsA) [UKE74313.1]
GT26 (1): KFS85_11620 [UKE71746.1]
GT28 (1): KFS85_16765 (MurG) [UKE72665.1]
GT30 (1): KFS85_04040 (WaaA) [UKE74105.1]
GT41 (1): KFS85_16115 [UKE72549.1]
GT51 (4): KFS85_14160 (MtgA) [UKE72199.1]; KFS85_04430 [UKE74177.1]; KFS85_14630 (MrcB) [UKE72284.1]; KFS85_14990 (PbpC) [UKE72355.1]
GT70 (1): KFS85_11630 (fragment) [UKE71748.1]
GT84+GH189+GH94 (1): KFS85_14815 [UKE72321.1]
GT94 (1): KFS85_11640 [UKE71750.1]
GT119 (2): KFS85_16770 (FtsW) [UKE72666.1]; KFS85_03370 (RodA) [UKE73988.1]
GT121 (2): KFS85_02685 [UKE73871.1]; KFS85_04025 [UKE74103.1]
GTnc (2): KFS85_02680 [UKE73870.1]; KFS85_17095 [UKE72725.1]
PL1 (1): KFS85_17220 [UKE72749.1]
PL4 (1): KFS85_03780 [UKE74061.1]
PLnc (1): KFS85_00125 [UKE73427.1]
CE4 (1): KFS85_04720 (PuuE) [UKE74227.1]
CE8 (1): KFS85_08005 [UKE75247.1]
CE9 (1): KFS85_03600 (NagA) [UKE74027.1]
CE11 (1): KFS85_16735 (LpxC) [UKE72659.1]
CE20 (1): KFS85_20640 [UKE73378.1]
CBM13+CBM13 (1): KFS85_05425 [UKE74350.1]
CBM48+GH13 (5): KFS85_03095 (GlgX) [UKE73939.1]; KFS85_02765 (GlgB) [UKE73885.1]; KFS85_12465 (GlgX) [UKE71895.1]; KFS85_03120 [UKE73943.1]; KFS85_03115 (TreZ) [UKE75186.1]
CBM50 (4): KFS85_02465 [UKE73828.1]; KFS85_12560 [UKE71912.1]; KFS85_02655 [UKE73865.1]; KFS85_06375 [UKE74518.1]
CBM63 (1): KFS85_03550 [UKE75191.1]

This is Xanthomonas translucens pv. phleipratensis LMG 843.